Rheumatoid arthritis - Equus asinus (ass)
KEGG pathway eai05323
Organism: Equus asinus (ass) (Eukaryotes > Animals > Mammals > Perissodactyla)
Genes are placed on KEGG's reference pathway by orthology. The organism may not use every step.
Class: Human Diseases > Immune disease

Interactions and regulation (reference wiring, genes placed by orthology)
  CD80/CD86 activates CD28 and CTLA4.
  VEGFA activates FLT1.
  ANGPT1 binds TEK.
  106827315 [MHC2] group (106827315 [MHC2], 106830298 [MHC2], 106830306 [MHC2], 106830318 [MHC2], 106833849 [MHC2], 106834610 [MHC2], 106834611 [MHC2], 106834616 [MHC2], 106834617 [MHC2], 106834618 [MHC2], 106834623 [MHC2], 106834624 [MHC2], 106834625 [MHC2], 106834638 [MHC2], 123288219 [MHC2]) activates 106833872 [TRBV]/106842561 [TRBV].
  ITGAL group (ITGAL, 106827902 [ITGB2], 106842975 [ITGB2], 123278215 [ITGB2]) binds ICAM1.
  TLR2/TLR4 indirectly activates JUN/FOS.
  TNFSF11 activates TNFRSF11A.

Genes
  CTSL (106828084): procathepsin L [K01365; EC 3.4.22.15]
  LOC106844429 (106844429): procathepsin L isoform X1 [K01365; EC 3.4.22.15]
  CTSK (106846533): cathepsin K isoform X1 [K01371; EC 3.4.22.38]
  MMP1 (106843117): interstitial collagenase [K01388; EC 3.4.24.7]
  LOC106843118 (106843118): stromelysin-1 [K01394; EC 3.4.24.17]
  ATP6V1H (106829587): V-type proton ATPase subunit H isoform X2 [K02144]
  ATP6V1A (106829494): V-type proton ATPase catalytic subunit A [K02145; EC 7.1.2.2]
  ATP6V0D1 (106822427): V-type proton ATPase subunit d 1 [K02146]
  ATP6V0D2 (106829848): V-type proton ATPase subunit d 2 isoform X1 [K02146]
  ATP6V1B1 (106828308): V-type proton ATPase subunit B, kidney isoform [K02147]
  ATP6V1B2 (106831206): V-type proton ATPase subunit B, brain isoform [K02147]
  ATP6V1C1 (106822447): V-type proton ATPase subunit C 1 isoform X1 [K02148]
  ATP6V1C2 (106846046): V-type proton ATPase subunit C 2 isoform X1 [K02148]
  ATP6V1D (106827801): V-type proton ATPase subunit D [K02149]
  ATP6V1E2 (106826415): V-type proton ATPase subunit E 2 [K02150]
  ATP6V1E1 (106839440): V-type proton ATPase subunit E 1 [K02150]
  ATP6V1F (106839535): V-type proton ATPase subunit F [K02151]
  ATP6V1G3 (106823534): V-type proton ATPase subunit G 3 [K02152]
  ATP6V1G1 (106824221): V-type proton ATPase subunit G 1 [K02152]
  ATP6V1G2 (106825027): V-type proton ATPase subunit G 2 [K02152]
  ATP6V0E2 (106824297): V-type proton ATPase subunit e 2 [K02153]
  ATP6V0E1 (106837349): V-type proton ATPase subunit e 1 [K02153]
  ATP6V0A1 (106826331): V-type proton ATPase 116 kDa subunit a1 isoform X1 [K02154]
  ATP6V0A2 (106842224): V-type proton ATPase 116 kDa subunit a2 [K02154]
  ATP6V0A4 (106842640): V-type proton ATPase 116 kDa subunit a isoform X1 [K02154]
  TCIRG1 (106844252): V-type proton ATPase 116 kDa subunit a3 isoform X1 [K02154]
  ATP6V0C (106836253): V-type proton ATPase 16 kDa proteolipid subunit [K02155]
  106836254: V-type H+-transporting ATPase 16kDa proteolipid subunit [K02155]
  TNF (106825034): tumor necrosis factor isoform X1 [K03156]
  LTB (106825035): lymphotoxin beta (TNF superfamily, member 3) [K03157]
  ATP6V0B (106847913): V-type proton ATPase 21 kDa proteolipid subunit [K03661]
  ATP6AP1 (106826656): V-type proton ATPase subunit S1 isoform X1 [K03662]
  FOS (106827712): proto-oncogene c-Fos [K04379]
  IL1A (106838556): interleukin-1 alpha [K04383]
  JUN (106833477): LOW QUALITY PROTEIN: transcription factor AP-1 [K04448]
  LOC106838557 (106838557): interleukin 1 beta [K04519]
  LOC123286234 (123286234): interleukin 1 beta [K04519]
  LOC123286693 (123286693): interleukin 1 beta [K04519]
  IFNG (106843591): interferon gamma [K04687]
  FLT1 (106832910): vascular endothelial growth factor receptor 1 isoform X1 [K05096; EC 2.7.10.1]
  TEK (106838956): angiopoietin-1 receptor isoform X1 [K05121; EC 2.7.10.1]
  TNFRSF11A (106832859): tumor necrosis factor receptor superfamily member 11A isoform X1 [K05147]
  PTH (106833136): parathyroid hormone [K05261]
  IL6 (106824372): interleukin-6 [K05405]
  LOC106844665 (106844665): C-C motif chemokine 3 [K05408]
  106844666: C-C motif chemokine 3 [K05408]
  LOC106844667 (106844667): C-C motif chemokine 3 [K05408]
  CD80 (106823733): T-lymphocyte activation antigen CD80 [K05412]
  CD86 (106823736): T-lymphocyte activation antigen CD86 isoform X1 [K05413]
  IL11 (106840937): interleukin 11 [K05417]
  IL23A (106832958): interleukin 23 subunit alpha [K05426]
  CSF2 (106841026): granulocyte-macrophage colony-stimulating factor [K05427]
  IL15 (106839501): interleukin-15 isoform X3 [K05433]
  VEGFA (106828747): vascular endothelial growth factor A isoform X1 [K05448]
  CSF1 (106827389): macrophage colony-stimulating factor 1 isoform X1 [K05453]
  ANGPT1 (106840095): angiopoietin-1 isoform X1 [K05465]
  TNFSF11 (106847554): tumor necrosis factor ligand superfamily member 11 isoform X2 [K05473]
  TNFSF13 (106844208): tumor necrosis factor ligand superfamily member 13 isoform X1 [K05475]
  TNFSF13B (106838198): tumor necrosis factor ligand superfamily member 13B isoform X2 [K05476]
  IL18 (106840220): interleukin 18 [K05482]
  IL17A (106827018): interleukin-17A [K05489]
  106829714: C-X-C motif chemokine 1/2/3 [K05505]
  106829728: C-X-C motif chemokine 1/2/3 [K05505]
  106829729: C-X-C motif chemokine 1/2/3 [K05505]
  CXCL6 (106829703): C-X-C motif chemokine 5/6 [K05506]
  ITGAL (106831918): integrin alpha-L isoform X1 [K05718]
  106827902: LOW QUALITY PROTEIN: integrin beta-2-like [K06464]
  106842975: integrin beta-2 [K06464]
  123278215: integrin beta-2-like isoform X1 [K06464]
  CD28 (106828142): T-cell-specific surface glycoprotein CD28 isoform X1 [K06470]
  ICAM1 (106841519): intercellular adhesion molecule 1 [K06490]
  CTLA4 (106828143): cytotoxic T-lymphocyte protein 4 isoform X1 [K06538]
  106827315: mamu class II histocompatibility antigen, DR alpha chain [K06752]
  106830298: boLa class II histocompatibility antigen, DQB*0101 beta chain-like [K06752]
  106830306: SLA class II histocompatibility antigen, DQ haplotype D alpha chain-like [K06752]
  106830318: DLA class II histocompatibility antigen, DR-1 beta chain-like [K06752]
  106833849: HLA class II histocompatibility antigen, DQ beta 2 chain-like isoform X1 [K06752]
  106834610: HLA class II histocompatibility antigen, DM alpha chain isoform X1 [K06752]
  106834611: HLA class II histocompatibility antigen, DM beta chain isoform X1 [K06752]
  106834616: HLA class II histocompatibility antigen, DO beta chain-like isoform X1 [K06752]
  106834617: DLA class II histocompatibility antigen, DR-1 beta chain [K06752]
  106834618: DLA class II histocompatibility antigen, DR-1 beta chain isoform X1 [K06752]
  106834623: LOW QUALITY PROTEIN: HLA class II histocompatibility antigen, DQ beta 2 chain [K06752]
  106834624: HLA class II histocompatibility antigen, DQ alpha 2 chain-like isoform X4 [K06752]
  106834625: HLA class II histocompatibility antigen, DQ alpha 2 chain-like [K06752]
  106834638: HLA class II histocompatibility antigen, DO alpha chain [K06752]
  123288219: DLA class II histocompatibility antigen, DR-1 beta chain-like [K06752]
  106827306: immunoglobulin heavy chain [K06856]
  CXCL8 (106835113): interleukin-8 [K10030]
  CXCL12 (106842910): stromal cell-derived factor 1 isoform X1 [K10031]
  TLR2 (106821799): toll-like receptor 2 [K10159]
  TLR4 (106824214): toll-like receptor 4 isoform X1 [K10160]
  106833872: uncharacterized protein LOC106833872 [K10785]
  106842561: uncharacterized protein LOC106842561 [K10785]
  CCL5 (106844660): C-C motif chemokine 5 [K12499]
  TGFB1 (106843812): transforming growth factor beta-1 proprotein isoform X1 [K13375]
  TGFB2 (106836714): transforming growth factor beta-2 proprotein isoform X1 [K13376]
  TGFB3 (106830938): transforming growth factor beta-3 proprotein isoform X1 [K13377]
  ACP5 (106846594): tartrate-resistant acid phosphatase type 5 [K14379; EC 3.1.3.2]
  LOC106844630 (106844630): C-C motif chemokine 2 [K14624]
  CCL20 (106827867): C-C motif chemokine 20 isoform X1 [K14625]
